Lipopolysaccharide biosynthesis in Alienimonas californiensis

Class: Bacterial outer membrane biogenesis. Proteins placed by automatic annotation (unreviewed entries).

Member: 3-deoxy-8-phosphooctulonate synthase (EC 2.5.1.55). Genes: kdsA (CA12_15270, A0A517P7V7)
  D-arabinose 5-phosphate + phosphoenolpyruvate + H2O = 3-deoxy-alpha-D-manno-2-octulosonate-8-phosphate + phosphate [RHEA:14053]
